Histidine biosynthesis in Cereibacter sphaeroides KD131 KCTC 12085

Genome GCF_000021005.1 (Alphaproteobacteria); 9 of 11 orthologous groups present.

- PrsA, Phosphoribosylpyrophosphate synthetase (COG0462; EC 2.7.6.1): RSKD131_RS02995 (WP_002719464.1, 339 aa)
  D-ribose 5-phosphate + ATP = 5-phospho-alpha-D-ribose 1-diphosphate + AMP + H(+)
- HisG, ATP phosphoribosyltransferase (COG0040; EC 2.4.2.17): RSKD131_RS18045 (WP_009564203.1, 236 aa)
  1-(5-phospho-beta-D-ribosyl)-ATP + diphosphate = 5-phospho-alpha-D-ribose 1-diphosphate + ATP
- HisI2, Phosphoribosyl-ATP pyrophosphohydrolase (COG0140; EC 3.6.1.31): RSKD131_RS02685 (WP_012643804.1, 103 aa)
  1-(5-phospho-beta-D-ribosyl)-ATP + H2O = 1-(5-phospho-beta-D-ribosyl)-5'-AMP + diphosphate + H(+)
- HisI1, Phosphoribosyl-AMP cyclohydrolase (COG0139; EC 3.5.4.19): RSKD131_RS04530 (WP_015920407.1, 119 aa)
  1-(5-phospho-beta-D-ribosyl)-5'-AMP + H2O = 1-(5-phospho-beta-D-ribosyl)-5-[(5-phospho-beta-D-ribosylamino)methylideneamino]imidazole-4-carboxamide
- HisA, Phosphoribosylformimino-5-aminoimidazole carboxamide ribonucleotide (ProFAR) isomerase (COG0106; EC 5.3.1.16): RSKD131_RS02695 (WP_009566362.1, 239 aa)
  1-(5-phospho-beta-D-ribosyl)-5-[(5-phospho-beta-D-ribosylamino)methylideneamino]imidazole-4-carboxamide = 5-[(5-phospho-1-deoxy-D-ribulos-1-ylimino)methylamino]-1-(5-phospho-beta-D-ribosyl)imidazole-4-carboxamide
- HisF, Imidazole glycerol-phosphate, synthase subunit (COG0107; EC 4.3.2.10): RSKD131_RS02690 (WP_012643805.1, 253 aa)
  5-[(5-phospho-1-deoxy-D-ribulos-1-ylimino)methylamino]-1-(5-phospho-beta-D-ribosyl)imidazole-4-carboxamide + L-glutamine = D-erythro-1-(imidazol-4-yl)glycerol 3-phosphate + 5-amino-1-(5-phospho-beta-D-ribosyl)imidazole-4-carboxamide + L-glutamate + H(+)
- HisH, Imidazole glycerol-phosphate synthase, glutamine amidotransferase subunit (COG0118; EC 4.3.2.10): RSKD131_RS02705 (WP_041669241.1, 212 aa)
  5-[(5-phospho-1-deoxy-D-ribulos-1-ylimino)methylamino]-1-(5-phospho-beta-D-ribosyl)imidazole-4-carboxamide + L-glutamine = D-erythro-1-(imidazol-4-yl)glycerol 3-phosphate + 5-amino-1-(5-phospho-beta-D-ribosyl)imidazole-4-carboxamide + L-glutamate + H(+)
- HisB2, Imidazole glycerol-phosphate dehydratase (COG0131; EC 4.2.1.19): RSKD131_RS02710 (WP_009566359.1, 195 aa)
  D-erythro-1-(imidazol-4-yl)glycerol 3-phosphate = 3-(imidazol-4-yl)-2-oxopropyl phosphate + H2O
- HisD, Histidinol dehydrogenase (COG0141; EC 1.1.1.23): RSKD131_RS02235 (WP_012643737.1, 441 aa), RSKD131_RS09605 (WP_015921113.1, 434 aa)
  L-histidinol + 2 NAD(+) + H2O = L-histidine + 2 NADH + 3 H(+)
Not found in this genome: HisB1/GmhB (COG0241), HIS2 (COG1387)
